EMBL GEMs Caldilinea aerophila DSM 14535 NBRC 104270: genome-scale metabolic model of Caldilinea aerophila DSM 14535 NBRC 104270
Built automatically with CarveMe from the RefSeq genome (Machado et al. 2018, PMID 30192979).

The model has 1561 reactions, 1092 metabolites and 863 genes. Metabolites by compartment: cytosol 822, extracellular space 137, periplasm 133.
The model file names no subsystems; reactions are grouped by the subsystem or pathway that their identifiers have in BiGG, VMH, KEGG or MetaCyc, so a group may be only a fragment of its pathway.

Subsystems (reactions, genes):
- Exchange and demand reactions: 140, 0
- Alternate Carbon Metabolism: 115, 119
- Cell Envelope Biosynthesis: 115, 49
- Nucleotide Salvage Pathway: 104, 57
- Glycerophospholipid metabolism: 99, 18
- Cofactor and Prosthetic Group Biosynthesis: 98, 79
- Transport, Inner Membrane: 93, 62
- Transport: 66, 90
- Membrane Lipid Metabolism: 46, 19
- Transport, Outer Membrane Porin: 41, 1
- Arginine and proline metabolism: 32, 36
- Inorganic Ion Transport and Metabolism: 29, 14
- Transport, extracellular: 25, 15
- Glycolysis / Gluconeogenesis: 24, 46
- Reactions with no subsystem: 23, 21
- Tyrosine, Tryptophan, and Phenylalanine Metabolism: 23, 31
- Purine and Pyrimidine Biosynthesis: 22, 21
- Valine, leucine, and isoleucine metabolism: 20, 16
- Methionine Metabolism: 15, 12
- Amino acids and related molecules: 14, 10
- Folate Metabolism: 14, 10
- Oxidative Phosphorylation: 14, 17
- Cysteine Metabolism: 13, 18
- Histidine metabolism: 13, 14
- Pentose phosphate pathway: 13, 13
- Murein Recycling: 12, 17
- Aromatic Compound degradation: 11, 4
- Citric Acid Cycle: 11, 14
- Transport, Outer Membrane: 10, 2
- Carbohydrates and related molecules: 10, 6
- Threonine and Lysine Metabolism: 10, 14
- Pyruvate metabolism: 9, 9
- Membrane Metabolism: 9, 1
- Glycine and Serine Metabolism: 9, 18
- 4 hydroxyphenylacetate catabolism: 7, 4
- Lipids: 7, 7
- Nitrogen metabolism: 7, 6
- Valine, leucine and isoleucine degradation: 7, 6
- Alanine and Aspartate Metabolism: 6, 9
- Lysine metabolism: 6, 5
- Vitamins and Cofactor Biosynthesis: 6, 5
- Pyrimidine metabolism: 6, 5
- Sterol Biosynthesis: 6, 2
- Central Metabolism: 6, 12
- Anaplerotic Reactions: 6, 8
- NAD Metabolism: 6, 5
- Amino Acid Metabolism: 5, 5
- Glycine, serine and threonine metabolism: 5, 6
- Energy Metabolism: 5, 6
- Glucan Metabolism: 5, 4
- Nucleotides and nucleic acids: 4, 3
- Lysine biosynthesis: 4, 2
- Methylglyoxal Metabolism: 4, 4
- Coenzymes and prosthetic groups: 4, 2
- Aromatic Compounds Degradation, B Ketoadipate pathway: 4, 2
- Fatty acid synthesis: 4, 2
- Fructose and mannose metabolism: 4, 5
- Xylan Metabolism: 4, 2
- Glutamate metabolism: 4, 5
- Lipopolysaccharide Biosynthesis / Recycling: 4, 0
- Tyrosine metabolism: 3, 2
- Fatty Acid Degradation: 3, 5
- Riboflavin metabolism: 3, 3
- Propanoate metabolism: 3, 5
- Butanoate metabolism: 3, 3
- TCA cycle: 3, 4
- Glycerolipid metabolism: 3, 4
- Sulfur metabolism: 3, 2
- ATP-driven transport: 3, 8
- Starch and sucrose metabolism: 3, 5
- Membrane bioenergetics: 3, 2
- Fatty acid activation: 3, 4
- Fatty Acid Metabolism: 3, 0
- Galactose metabolism: 3, 2
- Glyoxylate and dicarboxylate metabolism: 3, 3
- Mannan Metabolism: 3, 1
- Murein Biosynthesis: 3, 3
- Glycolysis: 2, 2
- Pentose and glucuronate interconversions: 2, 2
- Nucleotide Metabolism: 2, 2
- Nucleotides: 2, 2
- Purine synthesis: 2, 1
- 1 2 Propanediol Catabolism: 2, 3
- Redox Metabolism: 2, 2
- Alternate Carbon and Nitrogen source, Amines and Polyamines Metabolism: 2, 2
- Aromatic Compounds Degradation, Toluene Pathway: 2, 2
- Purine metabolism: 2, 2
- Polyprenyl Metabolism: 2, 1
- Wood Ljungadhl Pathway: 2, 3
- Phosphate and sulfur: 2, 1
- Glyoxylate Metabolism: 2, 3
- Laminarine Metabolism: 2, 3
- Mannitol Metabolism: 2, 1
- Biomass and maintenance functions: 2, 3
- Gluconeogenesis: 2, 3
- Respiration: 2, 2
- Glycine, serine, alanine, and threonine metabolism: 2, 1
- Ubiquinone and other terpenoid-quinone biosynthesis: 1, 1
- Pyruvate Met: 1, 1
- Thiamine metabolism: 1, 0
- Purine metabolism (De novo): 1, 2
- beta-Alanine metabolism: 1, 0
- Other Amino Acid Metabolism: 1, 2
- Transport, ABC system: 1, 0
- Folate biosynthesis: 1, 0
- Cellulose Metabolism: 1, 1
- Putative Transporters: 1, 0
- One carbon pool by folate: 1, 1
- DGLU transport: 1, 0
- Fatty acid elongation: 1, 2
- Channel-type facilitator: 1, 5
- Inositol phosphate metabolism: 1, 1
- Inositol Metabolism: 1, 1
- Nicotinate and nicotinamide metabolism: 1, 1
- Other: 1, 0
- Photorespiration/Glyoxylate Degredation: 1, 0
- Aromatic Acid Breakdown: 1, 1
- Vitamin B6 metabolism: 1, 1
- Raffinose Metabolism: 1, 1
- Alternate Carbon source: 1, 1
- PEP-dependent transporter: 1, 0
- Secondary transporters: 1, 0
- Glycogen and sucrose metabolism: 1, 1
- Sulfur Cysteine and methionine metabolism: 1, 1
- Lipopolysaccharide biosynthesis: 1, 1
- Cofactor and Prosthetic Group Metabolism: 1, 4
- Tryptophan metabolism: 1, 4
- Aminosugar metabolism: 1, 1
- UREA CYCLE: 1, 3

Biomass reaction Biomass reaction: 0.000215957 10-Formyltetrahydrofolate + 0.497466 L-Alanine + 0.000215957 S-Adenosyl-L-methionine + 0.286451 L-Arginine + 0.233442 L-Asparagine + 0.233442 L-Aspartate + 52.4155 ATP + 0.00504062 Calcium + 0.00504062 Chloride + 0.000557809 Coenzyme A + 9.68419e-05 Co2+ + 0.129292 CTP + 0.000686609 Cu2+ + 0.0886878 L-Cysteine + 0.0253397 DATP + 0.0261638 DCTP + 0.0261638 DGTP + 0.0253397 DTTP + 0.000215957 Flavin adenine dinucleotide oxidized + 0.00650293 Fe2+ + 0.00756142 Fe3+ + 0.254849 L-Glutamine + 0.254849 L-Glutamate + 0.59329 Glycine + 0.208303 GTP + 47.0666 H2O + 0.0917461 L-Histidine + 0.281354 L-Isoleucine + 0.189029 Potassium + 0.436303 L-Leucine + 0.332324 L-Lysine + 0.148832 L-Methionine + 0.00840103 Magnesium + 0.000215957 5,10-Methylenetetrahydrofolate + 0.000669178 Mn2+ + 9.68419e-05 Menaquinol 8 + 0.00177318 Nicotinamide adenine dinucleotide + 0.000432883 Nicotinamide adenine dinucleotide phosphate + 0.179414 L-Phenylalanine + 0.214074 L-Proline + 0.000215957 Pyridoxal 5'-phosphate + 0.000215957 Riboflavin + 0.208977 L-Serine + 0.004201 Sulfate + 0.000215957 5,6,7,8-Tetrahydrofolate + 0.000215957 Thiamine diphosphate + 0.245675 L-Threonine + 0.0550478 L-Tryptophan + 0.133541 L-Tyrosine + 0.0968419 Undecaprenyl-diphospho-N-acetylmuramoyl-(N-acetylglucosamine)-L-ala-D-glu-meso-2,6-diaminopimeloyl-D-ala-D-ala + 0.139553 UTP + 0.409798 L-Valine + 0.000330231 Zinc => 52.2462 ADP + 52.2462 H+ + 52.242 Phosphate + 0.749462 Diphosphate